AGORA2 Bifidobacterium bifidum ERR1022335: Reactions with no subsystem
Organism: Bifidobacterium bifidum ERR1022335
3 reactions and 6 genes.

1. ATP synthase (four protons for one ATP), EC 3.6.3.14
   ADP [cytosol] + 4 H+ [extracellular space] + phosphate [cytosol] => ATP [cytosol] + H2O [cytosol] + 3 H+ [cytosol]
   Genes: ERR1022335.contigs.RAST.CDS.1166 and unknown gene and ERR1022335.contigs.RAST.CDS.1168 and unknown genes and ERR1022335.contigs.RAST.CDS.1164 and ERR1022335.contigs.RAST.CDS.1165 and unknown gene and ERR1022335.contigs.RAST.CDS.1167

2. ferredoxin oxidoreductase, EC 1.18.1.2
   Reduced ferredoxin + NADP+ <=> Oxidized ferredoxin + H+ + NADPH  (cytosol)
   Genes: ERR1022335.contigs.RAST.CDS.265

3. bio1
   0.0030965 10-Formyltetrahydrofolate + 0.0030965 2-Demethylmenaquinone 8 + 0.0030965 5-Methyltetrahydrofolate + 0.0030965 acyl carrier protein + 0.025011 Peptidoglycan polymer (n subunits) + 0.0030965 Adenosylcobalamin + 0.42793 L-alanine + 0.0030965 S-Adenosyl-L-methionine + 0.2467 L-arginine + 0.20083 L-asparagine + 0.20083 L-aspartate + 40.1102 ATP + 0.0030965 calcium(2+) + 0.0030965 Chloride + 0.010648 cardiolipin (tetraoctadecanoyl, n-C18:0) + 0.010648 cardiolipin (14-methyl-hexadecanoyl, anteiso-C17) + 0.010648 cardiolipin (15-methyl-hexadecanoyl, iso-C17) + 0.0030965 CoA + 0.0030965 Co2+ + 0.084104 CTP + 0.0030965 Cu2+ + 0.076147 L-cysteine + 0.011893 dATP + 0.020144 dCTP + 0.020144 dGTP + DNA replication + 0.011893 dTTP + 0.0030965 FAD + 0.0030965 Fe2+ + 0.0030965 Fe3+ + 0.21909 L-glutamine + 0.21909 L-glutamate + 0.50987 Glycine + 0.001806 glycerol teichoic acid (n=45), linked, unsubstituted + 0.001806 glycerol teichoic acid (n=45), linked, D-ala substituted + 0.001806 glycerol teichoic acid (n=45), linked, glucose substituted + 0.0030965 Reduced glutathione + 0.13541 GTP + 35.5403 H2O + 0.079264 L-histidine + 0.2418 L-isoleucine + 0.0030965 potassium + 0.37539 L-leucine + 0.28544 L-lysine + 0.1278 L-methionine + 0.0030965 magnesium + 0.0030965 Mn2+ + 0.0030965 Menaquinone 8 + 0.0030965 NAD+ + 0.0030965 NADP+ + 0.010648 phosphatidylethanolamine (dioctadecanoyl, n-C18:0) + 0.010648 Phosphatidylethanolamine (14-methyl-hexadecanoyl, anteiso-C17) + 0.010648 Phosphatidylethanolamine (15-methyl-hexadecanoyl, iso-C17) + 0.010648 Phosphatidylglycerol (dioctadecanoyl, n-C18:0) + 0.010648 Phosphatidylglycerol (14-methyl-hexadecanoyl, anteiso-C17) + 0.010648 Phosphatidylglycerol (15-methyl-hexadecanoyl, iso-C17) + 0.15452 L-phenylalanine + 0.0030965 Protoheme + 0.18435 L-proline + Protein biosynthesis + 0.0030965 Putrescine + 0.0030965 Pyridoxal 5-phosphate + 0.0030965 Ubiquinone-8 + 0.0030965 Riboflavin + RNA transcription + 0.17946 L-serine + 0.0030965 Siroheme + 0.0030965 sulfate + 0.0030965 Spermidine + 0.001885 minor teichoic acid (acetylgalactosamine glucose phosphate, n=30) + 0.0030965 5,6,7,8-Tetrahydrofolate + 0.0030965 Thiamine diphosphate + 0.21107 L-threonine + 0.047202 L-tryptophan + 0.12068 L-tyrosine + 0.025011 Undecaprenyl diphosphate + 0.090832 UTP + 0.35223 L-valine + 0.0030965 Zinc => 0.025011 Peptidoglycan polymer (n-1 subunits) + 40 ADP + 0.0030965 apoprotein + Produced biomass + 0.0030965 Cobinamide + 0.0030965 5,6-Dimethylbenzimidazole + 40 H+ + 39.9969 phosphate + 0.48459 Diphosphate  (cytosol)